A KEGG organism pathway
Organism: Candidatus Nitrospira allomarina (Prokaryotes > Bacteria > Nitrospirota > Nitrospira)
Derived from the reference map by orthology, which does not show that the pathway is active here.

[Reactions]
* (3S)-3-Hydroxyadipyl-CoA => 3-Oxoadipyl-CoA. (3S)-3-Hydroxyadipyl-CoA + NAD+ <=> 3-Oxoadipyl-CoA + NADH + H+ (R06941, EC 1.1.1.157). Catalysed by 3-hydroxybutyryl-CoA dehydrogenase: PP769_13815.
* Phenylpyruvate <=> L-Phenylalanine. L-Phenylalanine + 2-Oxoglutarate <=> Phenylpyruvate + L-Glutamate (R00694, EC 2.6.1.1, 2.6.1.9). Catalysed by aspartate aminotransferase: PP769_15000; histidinol-phosphate aminotransferase: hisC (PP769_06825).
* Phenylacetaldehyde <=> Phenylacetic acid. Phenylacetaldehyde + NAD+ + H2O <=> Phenylacetic acid + NADH + H+ (R02536, EC 1.2.1.39). Catalysed by phenylacetaldehyde dehydrogenase: PP769_03680.
* D-Phenylalanine <=> Phenylpyruvate. D-Phenylalanine + 2-Oxoglutarate <=> Phenylpyruvate + D-Glutamate (R01582, EC 2.6.1.21). Catalysed by D-alanine transaminase: dat (PP769_00165).
* L-Phenylalanine => 2-Phenylacetamide. L-Phenylalanine + Oxygen <=> 2-Phenylacetamide + CO2 (R00698, EC 1.11.1.21). Catalysed by catalase-peroxidase: katG (PP769_15330).

Name of this pathway: Phenylalanine metabolism - Candidatus Nitrospira allomarina
KEGG pathway nall00360
Class: Metabolism > Amino acid metabolism
